One subsystem of EMBL GEMs Dubosiella newyorkensis NYU BL A4, a genome-scale metabolic model of Dubosiella newyorkensis NYU BL A4: 3 reactions and 4 genes.
The model file names no subsystems; reactions are grouped by the subsystem or pathway that their identifiers have in BiGG, VMH, KEGG or MetaCyc, so a group may be only a fragment of its pathway.

1. Murein D,D-carboxypeptidase (murein5p3p) (periplasm), EC 3.4.16.4
   H2O + Two linked disacharide pentapeptide and tripeptide murein units (uncrosslinked, middle of chain) -> D-Alanine + Two linked disacharide tetrapeptide and tripeptide murein units (uncrosslinked, middle of chain)  (periplasm)

2. Murein polymerizing transglycosylase
   2 Undecaprenyl-diphospho-N-acetylmuramoyl-(N-acetylglucosamine)-L-ala-D-glu-meso-2,6-diaminopimeloyl-D-ala-D-ala [cytosol] -> 2 H+ [cytosol] + 2 Undecaprenyl diphosphate [cytosol] + Two linked disacharide pentapeptide murein units (uncrosslinked, middle of chain) [periplasm]
   Genes: BO225_RS01130 [WP_076340451_1] or BO225_RS03960 [WP_076340975_1] or BO225_RS04915 [WP_076341158_1]

3. Murein crosslinking transpeptidase 1B:(A2pm->A2pm) (periplasm)
   Two linked disacharide pentapeptide murein units (uncrosslinked, middle of chain) -> D-Alanyl-D-alanine + Two disacharide linked murein units, pentapeptide corsslinked tripeptide (A2pm->A2pm) (middle of chain)  (periplasm)
   Genes: BO225_RS03960 [WP_076340975_1] or BO225_RS06500 [WP_076341446_1]

Subsystem: Murein Biosynthesis